Regulon: Thhalv10006075m.g targets (part 1 of 2)
Species: Eutrema salsugineum
Database: PlantRegMap
Method: promoter motif matches that lie in conserved elements or pass the FunTFBS conservation filter

Targets with a functional binding site (FunTFBS) (731):
Thhalv10002311m.g Thhalv10017507m.g Thhalv10001750m.g Thhalv10005243m.g Thhalv10021148m.g Thhalv10016526m.g Thhalv10002482m.g Thhalv10014258m.g Thhalv10007821m.g Thhalv10029196m.g Thhalv10007299m.g Thhalv10023378m.g Thhalv10003965m.g Thhalv10018760m.g Thhalv10021478m.g Thhalv10001545m.g Thhalv10024950m.g Thhalv10013429m.g Thhalv10028366m.g Thhalv10008125m.g Thhalv10019893m.g Thhalv10003256m.g Thhalv10006667m.g Thhalv10024411m.g Thhalv10008431m.g
Thhalv10024106m.g Thhalv10004746m.g Thhalv10025926m.g Thhalv10013423m.g Thhalv10020850m.g Thhalv10005549m.g Thhalv10003528m.g Thhalv10005529m.g Thhalv10020616m.g Thhalv10024385m.g Thhalv10003853m.g Thhalv10019450m.g Thhalv10010813m.g Thhalv10006603m.g Thhalv10000020m.g Thhalv10011662m.g Thhalv10019119m.g Thhalv10015945m.g Thhalv10018392m.g Thhalv10016674m.g Thhalv10020636m.g Thhalv10009053m.g Thhalv10014292m.g Thhalv10010453m.g Thhalv10007135m.g
Thhalv10018139m.g Thhalv10004013m.g Thhalv10020165m.g Thhalv10020825m.g Thhalv10018324m.g Thhalv10013060m.g Thhalv10018159m.g Thhalv10024509m.g Thhalv10013892m.g Thhalv10005685m.g Thhalv10012567m.g Thhalv10025869m.g Thhalv10001617m.g Thhalv10003166m.g Thhalv10006100m.g Thhalv10013161m.g Thhalv10024599m.g Thhalv10012854m.g Thhalv10008554m.g Thhalv10018034m.g Thhalv10013829m.g Thhalv10002146m.g Thhalv10013822m.g Thhalv10001445m.g Thhalv10009849m.g
Thhalv10020397m.g Thhalv10010605m.g Thhalv10022864m.g Thhalv10013944m.g Thhalv10007726m.g Thhalv10013676m.g Thhalv10012921m.g Thhalv10001879m.g Thhalv10022722m.g Thhalv10012748m.g Thhalv10001803m.g Thhalv10012806m.g Thhalv10028367m.g Thhalv10014317m.g Thhalv10026630m.g Thhalv10002368m.g Thhalv10007406m.g Thhalv10002526m.g Thhalv10012636m.g Thhalv10018247m.g Thhalv10012185m.g Thhalv10001036m.g Thhalv10021592m.g Thhalv10020552m.g Thhalv10018067m.g
Thhalv10016733m.g Thhalv10017172m.g Thhalv10021078m.g Thhalv10021220m.g Thhalv10025857m.g Thhalv10016866m.g Thhalv10024570m.g Thhalv10013170m.g Thhalv10024296m.g Thhalv10019972m.g Thhalv10014742m.g Thhalv10024486m.g Thhalv10008231m.g Thhalv10008018m.g Thhalv10011705m.g Thhalv10025204m.g Thhalv10003041m.g Thhalv10005993m.g Thhalv10012222m.g Thhalv10023383m.g Thhalv10013145m.g Thhalv10014146m.g Thhalv10002492m.g Thhalv10003599m.g Thhalv10000738m.g
Thhalv10012936m.g Thhalv10015864m.g Thhalv10006749m.g Thhalv10001043m.g Thhalv10026906m.g Thhalv10010338m.g Thhalv10002391m.g Thhalv10028754m.g Thhalv10014204m.g Thhalv10009185m.g Thhalv10013330m.g Thhalv10005929m.g Thhalv10003283m.g Thhalv10011268m.g Thhalv10009681m.g Thhalv10010710m.g Thhalv10013625m.g Thhalv10023617m.g Thhalv10021448m.g Thhalv10010493m.g Thhalv10008230m.g Thhalv10022261m.g Thhalv10028630m.g Thhalv10023007m.g Thhalv10028267m.g
Thhalv10004215m.g Thhalv10025221m.g Thhalv10008050m.g Thhalv10000810m.g Thhalv10006058m.g Thhalv10004109m.g Thhalv10004991m.g Thhalv10015868m.g Thhalv10011054m.g Thhalv10010299m.g Thhalv10018944m.g Thhalv10002167m.g Thhalv10019914m.g Thhalv10025886m.g Thhalv10018834m.g Thhalv10009787m.g Thhalv10019924m.g Thhalv10005786m.g Thhalv10004135m.g Thhalv10027731m.g Thhalv10028921m.g Thhalv10017403m.g Thhalv10009909m.g Thhalv10020309m.g Thhalv10018522m.g
Thhalv10020618m.g Thhalv10027962m.g Thhalv10024573m.g Thhalv10007890m.g Thhalv10000871m.g Thhalv10009868m.g Thhalv10021386m.g Thhalv10012686m.g Thhalv10010054m.g Thhalv10024403m.g Thhalv10021837m.g Thhalv10002777m.g Thhalv10011650m.g Thhalv10011281m.g Thhalv10020873m.g Thhalv10023390m.g Thhalv10010460m.g Thhalv10025512m.g Thhalv10025272m.g Thhalv10009559m.g Thhalv10022905m.g Thhalv10001937m.g Thhalv10014394m.g Thhalv10004401m.g Thhalv10011416m.g
Thhalv10009505m.g Thhalv10006642m.g Thhalv10000835m.g Thhalv10013872m.g Thhalv10007065m.g Thhalv10010417m.g Thhalv10011353m.g Thhalv10026694m.g Thhalv10016632m.g Thhalv10012563m.g Thhalv10013410m.g Thhalv10011632m.g Thhalv10000051m.g Thhalv10023427m.g Thhalv10017223m.g Thhalv10010544m.g Thhalv10003550m.g Thhalv10020831m.g Thhalv10007023m.g Thhalv10023371m.g Thhalv10013225m.g Thhalv10001557m.g Thhalv10023296m.g Thhalv10008290m.g Thhalv10004232m.g
Thhalv10009726m.g Thhalv10003065m.g Thhalv10018942m.g Thhalv10012507m.g Thhalv10015166m.g Thhalv10020278m.g Thhalv10009410m.g Thhalv10017294m.g Thhalv10016715m.g Thhalv10018370m.g Thhalv10026643m.g Thhalv10003055m.g Thhalv10017219m.g Thhalv10025420m.g Thhalv10017922m.g Thhalv10017499m.g Thhalv10021848m.g Thhalv10017169m.g Thhalv10024776m.g Thhalv10021445m.g Thhalv10014190m.g Thhalv10006702m.g Thhalv10016176m.g Thhalv10003358m.g Thhalv10011478m.g
Thhalv10007842m.g Thhalv10020600m.g Thhalv10027698m.g Thhalv10028949m.g Thhalv10010639m.g Thhalv10014871m.g Thhalv10001333m.g Thhalv10017156m.g Thhalv10012033m.g Thhalv10006620m.g Thhalv10024648m.g Thhalv10003172m.g Thhalv10020133m.g Thhalv10010135m.g Thhalv10016949m.g Thhalv10014877m.g Thhalv10025822m.g Thhalv10027360m.g Thhalv10023532m.g Thhalv10020114m.g Thhalv10013287m.g Thhalv10016446m.g Thhalv10008273m.g Thhalv10013694m.g Thhalv10014079m.g
Thhalv10015079m.g Thhalv10021258m.g Thhalv10008078m.g Thhalv10025119m.g Thhalv10006899m.g Thhalv10024345m.g Thhalv10015764m.g Thhalv10020762m.g Thhalv10013221m.g Thhalv10005299m.g Thhalv10017086m.g Thhalv10025820m.g Thhalv10004990m.g Thhalv10014464m.g Thhalv10006869m.g Thhalv10000951m.g Thhalv10008447m.g Thhalv10001980m.g Thhalv10006001m.g Thhalv10008596m.g Thhalv10008858m.g Thhalv10001175m.g Thhalv10005945m.g Thhalv10010506m.g Thhalv10027347m.g
Thhalv10005694m.g Thhalv10011196m.g Thhalv10027053m.g Thhalv10006775m.g Thhalv10016298m.g Thhalv10025043m.g Thhalv10012440m.g Thhalv10003530m.g Thhalv10009376m.g Thhalv10024514m.g Thhalv10029305m.g Thhalv10015282m.g Thhalv10022885m.g Thhalv10018551m.g Thhalv10010656m.g Thhalv10005044m.g Thhalv10017956m.g Thhalv10026385m.g Thhalv10024549m.g Thhalv10008311m.g Thhalv10011876m.g Thhalv10015059m.g Thhalv10006259m.g Thhalv10028410m.g Thhalv10020126m.g
Thhalv10008743m.g Thhalv10010018m.g Thhalv10029142m.g Thhalv10012374m.g Thhalv10020035m.g Thhalv10001898m.g Thhalv10008080m.g Thhalv10000920m.g Thhalv10018860m.g Thhalv10012683m.g Thhalv10004732m.g Thhalv10021525m.g Thhalv10028018m.g Thhalv10024510m.g Thhalv10007000m.g Thhalv10016810m.g Thhalv10000116m.g Thhalv10012693m.g Thhalv10027716m.g Thhalv10005928m.g Thhalv10002527m.g Thhalv10027351m.g Thhalv10013468m.g Thhalv10023299m.g Thhalv10026211m.g
Thhalv10017052m.g Thhalv10011187m.g Thhalv10021674m.g Thhalv10006612m.g Thhalv10018758m.g Thhalv10000210m.g Thhalv10018110m.g Thhalv10008502m.g Thhalv10004388m.g Thhalv10000816m.g Thhalv10021205m.g Thhalv10021948m.g Thhalv10004022m.g Thhalv10027818m.g Thhalv10001873m.g Thhalv10008980m.g Thhalv10013095m.g Thhalv10016404m.g Thhalv10012573m.g Thhalv10013048m.g Thhalv10021132m.g Thhalv10018817m.g Thhalv10008099m.g Thhalv10009459m.g Thhalv10000194m.g
Thhalv10024709m.g Thhalv10003525m.g Thhalv10002416m.g Thhalv10006294m.g Thhalv10014022m.g Thhalv10001022m.g Thhalv10023240m.g Thhalv10004333m.g Thhalv10007942m.g Thhalv10007490m.g Thhalv10011951m.g Thhalv10016297m.g Thhalv10029359m.g Thhalv10016410m.g Thhalv10026058m.g Thhalv10007935m.g Thhalv10016921m.g Thhalv10013064m.g Thhalv10020053m.g Thhalv10010127m.g Thhalv10002593m.g Thhalv10017116m.g Thhalv10016460m.g Thhalv10011005m.g Thhalv10024062m.g
Thhalv10019932m.g Thhalv10014313m.g Thhalv10001591m.g Thhalv10022121m.g Thhalv10001155m.g Thhalv10011365m.g Thhalv10018197m.g Thhalv10016803m.g Thhalv10013372m.g Thhalv10016386m.g Thhalv10002454m.g Thhalv10011327m.g Thhalv10004808m.g Thhalv10019323m.g Thhalv10018101m.g Thhalv10016826m.g Thhalv10000098m.g Thhalv10002631m.g Thhalv10016160m.g Thhalv10007018m.g Thhalv10011323m.g Thhalv10011659m.g Thhalv10004903m.g Thhalv10016498m.g Thhalv10004063m.g
Thhalv10014215m.g Thhalv10016736m.g Thhalv10016155m.g Thhalv10004700m.g Thhalv10025977m.g Thhalv10013864m.g Thhalv10010502m.g Thhalv10020761m.g Thhalv10005948m.g Thhalv10023871m.g Thhalv10023489m.g Thhalv10003848m.g Thhalv10000495m.g Thhalv10012456m.g Thhalv10027950m.g Thhalv10000868m.g Thhalv10009836m.g Thhalv10024980m.g Thhalv10020748m.g Thhalv10020023m.g Thhalv10013821m.g Thhalv10002428m.g Thhalv10011477m.g Thhalv10021102m.g Thhalv10008651m.g
Thhalv10006121m.g Thhalv10009478m.g Thhalv10024530m.g Thhalv10007497m.g Thhalv10021708m.g Thhalv10004920m.g Thhalv10010073m.g Thhalv10007639m.g Thhalv10021537m.g Thhalv10024030m.g Thhalv10026380m.g Thhalv10027246m.g Thhalv10027783m.g Thhalv10006282m.g Thhalv10017181m.g Thhalv10011909m.g Thhalv10000685m.g Thhalv10007491m.g Thhalv10013345m.g Thhalv10026579m.g Thhalv10012579m.g Thhalv10007878m.g Thhalv10027167m.g Thhalv10001694m.g Thhalv10016568m.g
Thhalv10003726m.g Thhalv10012846m.g Thhalv10024436m.g Thhalv10019003m.g Thhalv10001933m.g Thhalv10018147m.g Thhalv10017309m.g Thhalv10014831m.g Thhalv10025487m.g Thhalv10028778m.g Thhalv10002029m.g Thhalv10018007m.g Thhalv10014086m.g Thhalv10011987m.g Thhalv10007900m.g Thhalv10020348m.g Thhalv10014428m.g Thhalv10005170m.g Thhalv10013511m.g Thhalv10025825m.g Thhalv10002585m.g Thhalv10018279m.g Thhalv10003706m.g Thhalv10004125m.g Thhalv10022768m.g
Thhalv10012524m.g Thhalv10002882m.g Thhalv10004386m.g Thhalv10011998m.g Thhalv10027568m.g Thhalv10013086m.g Thhalv10012427m.g Thhalv10023332m.g Thhalv10004526m.g Thhalv10005649m.g Thhalv10006585m.g Thhalv10019888m.g Thhalv10017126m.g Thhalv10005063m.g Thhalv10015317m.g Thhalv10021206m.g Thhalv10014531m.g Thhalv10006213m.g Thhalv10009986m.g Thhalv10010215m.g Thhalv10010060m.g Thhalv10015003m.g Thhalv10010286m.g Thhalv10025282m.g Thhalv10024498m.g
Thhalv10026225m.g Thhalv10028138m.g Thhalv10007597m.g Thhalv10011366m.g Thhalv10012425m.g Thhalv10027603m.g Thhalv10012871m.g Thhalv10027690m.g Thhalv10006055m.g Thhalv10009373m.g Thhalv10002605m.g Thhalv10024484m.g Thhalv10028789m.g Thhalv10006092m.g Thhalv10024941m.g Thhalv10019945m.g Thhalv10028724m.g Thhalv10010715m.g Thhalv10010179m.g Thhalv10018614m.g Thhalv10018626m.g Thhalv10023744m.g Thhalv10021146m.g Thhalv10000839m.g Thhalv10004341m.g
Thhalv10028761m.g Thhalv10018625m.g Thhalv10025569m.g Thhalv10021228m.g Thhalv10011254m.g Thhalv10026178m.g Thhalv10004208m.g Thhalv10003420m.g Thhalv10004889m.g Thhalv10008854m.g Thhalv10015874m.g Thhalv10005597m.g Thhalv10022264m.g Thhalv10004899m.g Thhalv10012835m.g Thhalv10017720m.g Thhalv10012682m.g Thhalv10020373m.g Thhalv10013143m.g Thhalv10001549m.g Thhalv10013834m.g Thhalv10017011m.g Thhalv10000073m.g Thhalv10026038m.g Thhalv10013956m.g
Thhalv10006794m.g Thhalv10028670m.g Thhalv10013316m.g Thhalv10011046m.g Thhalv10003627m.g Thhalv10025268m.g Thhalv10014044m.g Thhalv10007463m.g Thhalv10021858m.g Thhalv10015499m.g Thhalv10029176m.g Thhalv10013669m.g Thhalv10004390m.g Thhalv10010010m.g Thhalv10023788m.g Thhalv10016124m.g Thhalv10003215m.g Thhalv10016140m.g Thhalv10007772m.g Thhalv10016003m.g Thhalv10005916m.g Thhalv10011595m.g Thhalv10000004m.g Thhalv10008132m.g Thhalv10019224m.g
Thhalv10018530m.g Thhalv10011605m.g Thhalv10019977m.g Thhalv10001013m.g Thhalv10006776m.g Thhalv10020653m.g Thhalv10017791m.g Thhalv10010742m.g Thhalv10026039m.g Thhalv10028841m.g Thhalv10021331m.g Thhalv10016930m.g Thhalv10011528m.g Thhalv10014193m.g Thhalv10027520m.g Thhalv10022531m.g Thhalv10014524m.g Thhalv10000763m.g Thhalv10015974m.g Thhalv10007492m.g Thhalv10017792m.g Thhalv10007161m.g Thhalv10015901m.g Thhalv10006420m.g Thhalv10024919m.g
Thhalv10016903m.g Thhalv10018111m.g Thhalv10024563m.g Thhalv10020426m.g Thhalv10019130m.g Thhalv10024059m.g Thhalv10017330m.g Thhalv10011668m.g Thhalv10023601m.g Thhalv10003141m.g Thhalv10021376m.g Thhalv10003389m.g Thhalv10020923m.g Thhalv10001802m.g Thhalv10004616m.g Thhalv10019273m.g Thhalv10018832m.g Thhalv10008949m.g Thhalv10023520m.g Thhalv10023624m.g Thhalv10024768m.g Thhalv10021126m.g Thhalv10023999m.g Thhalv10020527m.g Thhalv10022793m.g
Thhalv10016073m.g Thhalv10007704m.g Thhalv10010564m.g Thhalv10001997m.g Thhalv10018406m.g Thhalv10020763m.g Thhalv10010640m.g Thhalv10009701m.g Thhalv10024278m.g Thhalv10018396m.g Thhalv10006989m.g Thhalv10016277m.g Thhalv10010651m.g Thhalv10024846m.g Thhalv10009156m.g Thhalv10002394m.g Thhalv10011192m.g Thhalv10015269m.g Thhalv10017430m.g Thhalv10003580m.g Thhalv10018331m.g Thhalv10013921m.g Thhalv10005258m.g Thhalv10005124m.g Thhalv10025606m.g
Thhalv10022259m.g Thhalv10025029m.g Thhalv10024737m.g Thhalv10003910m.g Thhalv10021406m.g Thhalv10020024m.g Thhalv10023333m.g Thhalv10025206m.g Thhalv10010913m.g Thhalv10008750m.g Thhalv10004910m.g Thhalv10000332m.g Thhalv10016412m.g Thhalv10013675m.g Thhalv10016812m.g Thhalv10013413m.g Thhalv10007167m.g Thhalv10028744m.g Thhalv10009448m.g Thhalv10019651m.g Thhalv10027023m.g Thhalv10008522m.g Thhalv10013336m.g Thhalv10004632m.g Thhalv10013880m.g
Thhalv10016832m.g Thhalv10023507m.g Thhalv10017119m.g Thhalv10019050m.g Thhalv10011321m.g Thhalv10018692m.g Thhalv10025202m.g Thhalv10019026m.g Thhalv10020868m.g Thhalv10006831m.g Thhalv10015446m.g Thhalv10020829m.g Thhalv10026137m.g Thhalv10025589m.g Thhalv10021373m.g Thhalv10019014m.g Thhalv10021218m.g Thhalv10020755m.g Thhalv10002425m.g Thhalv10004378m.g Thhalv10009501m.g Thhalv10004310m.g Thhalv10017008m.g Thhalv10006786m.g Thhalv10020810m.g
Thhalv10015669m.g Thhalv10008249m.g Thhalv10025806m.g Thhalv10007587m.g Thhalv10024625m.g Thhalv10011485m.g

Targets with a motif in a conserved element (1909):
Thhalv10000007m.g, Thhalv10000014m.g, Thhalv10000024m.g, Thhalv10000036m.g, Thhalv10000043m.g, Thhalv10000055m.g, Thhalv10000060m.g, Thhalv10000076m.g, Thhalv10000077m.g, Thhalv10000102m.g, Thhalv10000111m.g, Thhalv10000115m.g, Thhalv10000124m.g, Thhalv10000128m.g, Thhalv10000138m.g, Thhalv10000143m.g, Thhalv10000149m.g, Thhalv10000163m.g, Thhalv10000164m.g, Thhalv10000167m.g, Thhalv10000174m.g, Thhalv10000201m.g, Thhalv10000215m.g, Thhalv10000217m.g, Thhalv10000221m.g,
Thhalv10000232m.g, Thhalv10000240m.g, Thhalv10000247m.g, Thhalv10000259m.g, Thhalv10000260m.g, Thhalv10000266m.g, Thhalv10000270m.g, Thhalv10000275m.g, Thhalv10000278m.g, Thhalv10000281m.g, Thhalv10000360m.g, Thhalv10000385m.g, Thhalv10000391m.g, Thhalv10000394m.g, Thhalv10000399m.g, Thhalv10000404m.g, Thhalv10000406m.g, Thhalv10000407m.g, Thhalv10000408m.g, Thhalv10000426m.g, Thhalv10000464m.g, Thhalv10000598m.g, Thhalv10000619m.g, Thhalv10000635m.g, Thhalv10000636m.g,
Thhalv10000655m.g, Thhalv10000690m.g, Thhalv10000691m.g, Thhalv10000741m.g, Thhalv10000775m.g, Thhalv10000795m.g, Thhalv10000807m.g, Thhalv10000823m.g, Thhalv10000824m.g, Thhalv10000838m.g, Thhalv10000852m.g, Thhalv10000858m.g, Thhalv10000883m.g, Thhalv10000890m.g, Thhalv10000893m.g, Thhalv10000898m.g, Thhalv10000913m.g, Thhalv10000918m.g, Thhalv10000999m.g, Thhalv10001004m.g, Thhalv10001009m.g, Thhalv10001019m.g, Thhalv10001028m.g, Thhalv10001029m.g, Thhalv10001049m.g,
Thhalv10001051m.g, Thhalv10001056m.g, Thhalv10001067m.g, Thhalv10001076m.g, Thhalv10001132m.g, Thhalv10001224m.g, Thhalv10001243m.g, Thhalv10001277m.g, Thhalv10001286m.g, Thhalv10001294m.g, Thhalv10001295m.g, Thhalv10001306m.g, Thhalv10001317m.g, Thhalv10001320m.g, Thhalv10001341m.g, Thhalv10001347m.g, Thhalv10001355m.g, Thhalv10001369m.g, Thhalv10001372m.g, Thhalv10001379m.g, Thhalv10001389m.g, Thhalv10001395m.g, Thhalv10001424m.g, Thhalv10001430m.g, Thhalv10001434m.g,
Thhalv10001439m.g, Thhalv10001441m.g, Thhalv10001465m.g, Thhalv10001488m.g, Thhalv10001491m.g, Thhalv10001498m.g, Thhalv10001505m.g, Thhalv10001506m.g, Thhalv10001519m.g, Thhalv10001525m.g, Thhalv10001531m.g, Thhalv10001544m.g, Thhalv10001555m.g, Thhalv10001562m.g, Thhalv10001570m.g, Thhalv10001597m.g, Thhalv10001611m.g, Thhalv10001632m.g, Thhalv10001662m.g, Thhalv10001714m.g, Thhalv10001716m.g, Thhalv10001719m.g, Thhalv10001741m.g, Thhalv10001784m.g, Thhalv10001791m.g,
Thhalv10001811m.g, Thhalv10001814m.g, Thhalv10001820m.g, Thhalv10001836m.g, Thhalv10001859m.g, Thhalv10001878m.g, Thhalv10001894m.g, Thhalv10001942m.g, Thhalv10001948m.g, Thhalv10001956m.g, Thhalv10001990m.g, Thhalv10001995m.g, Thhalv10002002m.g, Thhalv10002003m.g, Thhalv10002025m.g, Thhalv10002047m.g, Thhalv10002122m.g, Thhalv10002128m.g, Thhalv10002308m.g, Thhalv10002328m.g, Thhalv10002371m.g, Thhalv10002373m.g, Thhalv10002381m.g, Thhalv10002384m.g, Thhalv10002387m.g,
Thhalv10002448m.g, Thhalv10002458m.g, Thhalv10002485m.g, Thhalv10002500m.g, Thhalv10002519m.g, Thhalv10002525m.g, Thhalv10002542m.g, Thhalv10002560m.g, Thhalv10002615m.g, Thhalv10002643m.g, Thhalv10002645m.g, Thhalv10002669m.g, Thhalv10002798m.g, Thhalv10002847m.g, Thhalv10002872m.g, Thhalv10002925m.g, Thhalv10002991m.g, Thhalv10003086m.g, Thhalv10003110m.g, Thhalv10003115m.g, Thhalv10003129m.g, Thhalv10003134m.g, Thhalv10003161m.g, Thhalv10003195m.g, Thhalv10003263m.g,
Thhalv10003269m.g, Thhalv10003296m.g, Thhalv10003310m.g, Thhalv10003353m.g, Thhalv10003531m.g, Thhalv10003536m.g, Thhalv10003542m.g, Thhalv10003549m.g, Thhalv10003553m.g, Thhalv10003561m.g, Thhalv10003566m.g, Thhalv10003570m.g, Thhalv10003574m.g, Thhalv10003581m.g, Thhalv10003593m.g, Thhalv10003600m.g, Thhalv10003602m.g, Thhalv10003621m.g, Thhalv10003624m.g, Thhalv10003628m.g, Thhalv10003637m.g, Thhalv10003641m.g, Thhalv10003674m.g, Thhalv10003696m.g, Thhalv10003698m.g,
Thhalv10003710m.g, Thhalv10003713m.g, Thhalv10003716m.g, Thhalv10003718m.g, Thhalv10003727m.g, Thhalv10003730m.g, Thhalv10003739m.g, Thhalv10003755m.g, Thhalv10003763m.g, Thhalv10003767m.g, Thhalv10003775m.g, Thhalv10003781m.g, Thhalv10003788m.g, Thhalv10003811m.g, Thhalv10003818m.g, Thhalv10003819m.g, Thhalv10003821m.g, Thhalv10003841m.g, Thhalv10003842m.g, Thhalv10003844m.g, Thhalv10003855m.g, Thhalv10003863m.g, Thhalv10003878m.g, Thhalv10003886m.g, Thhalv10003891m.g,
Thhalv10003905m.g, Thhalv10003918m.g, Thhalv10003930m.g, Thhalv10003934m.g, Thhalv10003941m.g, Thhalv10003974m.g, Thhalv10003985m.g, Thhalv10004004m.g, Thhalv10004009m.g, Thhalv10004012m.g, Thhalv10004020m.g, Thhalv10004049m.g, Thhalv10004057m.g, Thhalv10004059m.g, Thhalv10004077m.g, Thhalv10004093m.g, Thhalv10004115m.g, Thhalv10004128m.g, Thhalv10004149m.g, Thhalv10004156m.g, Thhalv10004162m.g, Thhalv10004174m.g, Thhalv10004188m.g, Thhalv10004218m.g, Thhalv10004221m.g,
Thhalv10004234m.g, Thhalv10004250m.g, Thhalv10004257m.g, Thhalv10004281m.g, Thhalv10004282m.g, Thhalv10004292m.g, Thhalv10004295m.g, Thhalv10004299m.g, Thhalv10004303m.g, Thhalv10004324m.g, Thhalv10004330m.g, Thhalv10004351m.g, Thhalv10004376m.g, Thhalv10004405m.g, Thhalv10004409m.g, Thhalv10004434m.g, Thhalv10004451m.g, Thhalv10004458m.g, Thhalv10004487m.g, Thhalv10004506m.g, Thhalv10004507m.g, Thhalv10004509m.g, Thhalv10004512m.g, Thhalv10004513m.g, Thhalv10004514m.g,
Thhalv10004518m.g, Thhalv10004529m.g, Thhalv10004534m.g, Thhalv10004538m.g, Thhalv10004549m.g, Thhalv10004551m.g, Thhalv10004552m.g, Thhalv10004553m.g, Thhalv10004566m.g, Thhalv10004586m.g, Thhalv10004588m.g, Thhalv10004643m.g, Thhalv10004645m.g, Thhalv10004692m.g, Thhalv10004713m.g, Thhalv10004720m.g, Thhalv10004730m.g, Thhalv10004734m.g, Thhalv10004740m.g, Thhalv10004744m.g, Thhalv10004775m.g, Thhalv10004804m.g, Thhalv10004845m.g, Thhalv10004846m.g, Thhalv10004856m.g,
Thhalv10004870m.g, Thhalv10004871m.g, Thhalv10004873m.g, Thhalv10004876m.g, Thhalv10004890m.g, Thhalv10004894m.g, Thhalv10004925m.g, Thhalv10004938m.g, Thhalv10004940m.g, Thhalv10004953m.g, Thhalv10004973m.g, Thhalv10004974m.g, Thhalv10004979m.g, Thhalv10004986m.g, Thhalv10005004m.g, Thhalv10005014m.g, Thhalv10005078m.g, Thhalv10005088m.g, Thhalv10005095m.g, Thhalv10005106m.g, Thhalv10005120m.g, Thhalv10005132m.g, Thhalv10005156m.g, Thhalv10005162m.g, Thhalv10005163m.g,
Thhalv10005176m.g, Thhalv10005179m.g, Thhalv10005183m.g, Thhalv10005188m.g, Thhalv10005197m.g, Thhalv10005220m.g, Thhalv10005223m.g, Thhalv10005259m.g, Thhalv10005288m.g, Thhalv10005301m.g, Thhalv10005303m.g, Thhalv10005311m.g, Thhalv10005325m.g, Thhalv10005359m.g, Thhalv10005367m.g, Thhalv10005368m.g, Thhalv10005371m.g, Thhalv10005476m.g, Thhalv10005481m.g, Thhalv10005502m.g, Thhalv10005568m.g, Thhalv10005585m.g, Thhalv10005593m.g, Thhalv10005607m.g, Thhalv10005629m.g,
Thhalv10005639m.g, Thhalv10005641m.g, Thhalv10005693m.g, Thhalv10005699m.g, Thhalv10005726m.g, Thhalv10005740m.g, Thhalv10005763m.g, Thhalv10005764m.g, Thhalv10005775m.g, Thhalv10005777m.g, Thhalv10005780m.g, Thhalv10005792m.g, Thhalv10005818m.g, Thhalv10005826m.g, Thhalv10005830m.g, Thhalv10005846m.g, Thhalv10005859m.g, Thhalv10005861m.g, Thhalv10005872m.g, Thhalv10005883m.g, Thhalv10005890m.g, Thhalv10005896m.g, Thhalv10005898m.g, Thhalv10005901m.g, Thhalv10005905m.g,
Thhalv10005910m.g, Thhalv10005925m.g, Thhalv10005938m.g, Thhalv10005969m.g, Thhalv10005970m.g, Thhalv10005982m.g, Thhalv10006009m.g, Thhalv10006025m.g, Thhalv10006035m.g, Thhalv10006039m.g, Thhalv10006045m.g, Thhalv10006048m.g, Thhalv10006081m.g, Thhalv10006088m.g, Thhalv10006090m.g, Thhalv10006102m.g, Thhalv10006109m.g, Thhalv10006110m.g, Thhalv10006118m.g, Thhalv10006136m.g, Thhalv10006144m.g, Thhalv10006166m.g, Thhalv10006173m.g, Thhalv10006183m.g, Thhalv10006192m.g,
Thhalv10006194m.g, Thhalv10006202m.g, Thhalv10006246m.g, Thhalv10006263m.g, Thhalv10006304m.g, Thhalv10006310m.g, Thhalv10006316m.g, Thhalv10006359m.g, Thhalv10006367m.g, Thhalv10006374m.g, Thhalv10006376m.g, Thhalv10006401m.g, Thhalv10006410m.g, Thhalv10006419m.g, Thhalv10006430m.g, Thhalv10006440m.g, Thhalv10006495m.g, Thhalv10006505m.g, Thhalv10006531m.g, Thhalv10006534m.g, Thhalv10006549m.g, Thhalv10006556m.g, Thhalv10006597m.g, Thhalv10006601m.g, Thhalv10006613m.g,
Thhalv10006614m.g, Thhalv10006622m.g, Thhalv10006627m.g, Thhalv10006631m.g, Thhalv10006638m.g, Thhalv10006639m.g, Thhalv10006645m.g, Thhalv10006651m.g, Thhalv10006654m.g, Thhalv10006666m.g, Thhalv10006668m.g, Thhalv10006677m.g, Thhalv10006680m.g, Thhalv10006694m.g, Thhalv10006715m.g, Thhalv10006725m.g, Thhalv10006728m.g, Thhalv10006734m.g, Thhalv10006738m.g, Thhalv10006748m.g, Thhalv10006761m.g, Thhalv10006790m.g, Thhalv10006792m.g, Thhalv10006799m.g, Thhalv10006816m.g,
Thhalv10006826m.g, Thhalv10006866m.g, Thhalv10006867m.g, Thhalv10006881m.g, Thhalv10006891m.g, Thhalv10006897m.g, Thhalv10006901m.g, Thhalv10006929m.g, Thhalv10006936m.g, Thhalv10006939m.g, Thhalv10006946m.g, Thhalv10006949m.g, Thhalv10006975m.g, Thhalv10006987m.g, Thhalv10006999m.g, Thhalv10007001m.g, Thhalv10007003m.g, Thhalv10007006m.g, Thhalv10007011m.g, Thhalv10007015m.g, Thhalv10007027m.g, Thhalv10007041m.g, Thhalv10007045m.g, Thhalv10007063m.g, Thhalv10007068m.g,
Thhalv10007069m.g, Thhalv10007090m.g, Thhalv10007106m.g, Thhalv10007110m.g, Thhalv10007119m.g, Thhalv10007126m.g, Thhalv10007157m.g, Thhalv10007160m.g, Thhalv10007165m.g, Thhalv10007171m.g, Thhalv10007185m.g, Thhalv10007202m.g, Thhalv10007217m.g, Thhalv10007268m.g, Thhalv10007305m.g, Thhalv10007312m.g, Thhalv10007316m.g, Thhalv10007345m.g, Thhalv10007383m.g, Thhalv10007414m.g, Thhalv10007420m.g, Thhalv10007430m.g, Thhalv10007431m.g, Thhalv10007435m.g, Thhalv10007453m.g,
Thhalv10007475m.g, Thhalv10007483m.g, Thhalv10007493m.g, Thhalv10007494m.g, Thhalv10007531m.g, Thhalv10007538m.g, Thhalv10007551m.g, Thhalv10007553m.g, Thhalv10007568m.g, Thhalv10007594m.g, Thhalv10007601m.g, Thhalv10007636m.g, Thhalv10007652m.g, Thhalv10007659m.g, Thhalv10007678m.g, Thhalv10007707m.g, Thhalv10007712m.g, Thhalv10007722m.g, Thhalv10007724m.g, Thhalv10007727m.g, Thhalv10007730m.g, Thhalv10007740m.g, Thhalv10007749m.g, Thhalv10007751m.g, Thhalv10007760m.g,
Thhalv10007761m.g, Thhalv10007784m.g, Thhalv10007790m.g, Thhalv10007829m.g, Thhalv10007836m.g, Thhalv10007844m.g, Thhalv10007850m.g, Thhalv10007862m.g, Thhalv10007865m.g, Thhalv10007867m.g, Thhalv10007884m.g, Thhalv10007893m.g, Thhalv10007896m.g, Thhalv10007899m.g, Thhalv10007904m.g, Thhalv10007923m.g, Thhalv10007930m.g, Thhalv10007952m.g, Thhalv10007953m.g, Thhalv10007961m.g, Thhalv10008000m.g, Thhalv10008007m.g, Thhalv10008032m.g, Thhalv10008083m.g, Thhalv10008092m.g,
Thhalv10008131m.g, Thhalv10008139m.g, Thhalv10008143m.g, Thhalv10008146m.g, Thhalv10008156m.g, Thhalv10008164m.g, Thhalv10008190m.g, Thhalv10008207m.g, Thhalv10008213m.g, Thhalv10008235m.g, Thhalv10008261m.g, Thhalv10008277m.g, Thhalv10008286m.g, Thhalv10008288m.g, Thhalv10008314m.g, Thhalv10008315m.g, Thhalv10008338m.g, Thhalv10008341m.g, Thhalv10008403m.g, Thhalv10008409m.g, Thhalv10008426m.g, Thhalv10008428m.g, Thhalv10008433m.g, Thhalv10008442m.g, Thhalv10008485m.g,
Thhalv10008489m.g, Thhalv10008495m.g, Thhalv10008511m.g, Thhalv10008513m.g, Thhalv10008548m.g, Thhalv10008552m.g, Thhalv10008566m.g, Thhalv10008576m.g, Thhalv10008584m.g, Thhalv10008586m.g, Thhalv10008588m.g, Thhalv10008591m.g, Thhalv10008595m.g, Thhalv10008599m.g, Thhalv10008614m.g, Thhalv10008626m.g, Thhalv10008668m.g, Thhalv10008669m.g, Thhalv10008701m.g, Thhalv10008707m.g, Thhalv10008781m.g, Thhalv10008789m.g, Thhalv10008791m.g, Thhalv10008808m.g, Thhalv10008824m.g,
Thhalv10008825m.g, Thhalv10008839m.g, Thhalv10008845m.g, Thhalv10008853m.g, Thhalv10008884m.g, Thhalv10008888m.g, Thhalv10008924m.g, Thhalv10008939m.g, Thhalv10008948m.g, Thhalv10008972m.g, Thhalv10008977m.g, Thhalv10008990m.g, Thhalv10009016m.g, Thhalv10009034m.g, Thhalv10009076m.g, Thhalv10009078m.g, Thhalv10009110m.g, Thhalv10009116m.g, Thhalv10009118m.g, Thhalv10009121m.g, Thhalv10009145m.g, Thhalv10009164m.g, Thhalv10009168m.g, Thhalv10009196m.g, Thhalv10009197m.g
